# development > unspecified;development > late embryogenesis abundant

Organism: Chlamydomonas reinhardtii
Source: MapMan bin assignment (MapMan 3, JGI v5.5)

Genes assigned to this bin (3):
- CHLRE_12g489200v5 (uncharacterized protein)
- CHLRE_06g278263v5 (hydrolase)
- CHLRE_03g194650v5 (uncharacterized protein)

Parent bin: development > unspecified;development
